Organism: Homo sapiens
Evidence: text mining, prediction, high-throughput screens or automatic expansion of pathway diagrams; not curated as such by hand

Text-mined or predicted regulation:
- Transcription factors without a cited paper, each regulates transcription of [this gene product]: CTCF, EGR1, ETS1, FOXP1, GATA3, HNF4A, STAT1, TFAP2C [PAZAR, DoRothEA confidence D]; E2F4 [ARACNe-GTEx, PAZAR, DoRothEA confidence D]; ZBTB11 [ReMap, DoRothEA confidence D]

Target: B4GALT7
Identifier: Q9UBV7
Protein name: Beta-1,4-galactosyltransferase 7